# bpifcl
Organism: Danio rerio

Receptors in cell-cell communication lists:
gpc4: listed by ConnectomeDB2025; inferred from the human pair; PMID 18055828